EMBL GEMs Nitrosomonas nitrosa Nm146: Lysine metabolism
Organism: Nitrosomonas nitrosa Nm146
5 reactions and 3 genes.
The model file names no subsystems; reactions are grouped by the subsystem or pathway that their identifiers have in BiGG, VMH, KEGG or MetaCyc, so a group may be only a fragment of its pathway.

- L-Lysine + O2 => CO2 + H+ + H2O + 5-Aminopentanamide in the cytosol. Lysine oxygenase (EC 1.13.12.2), no gene assigned.
- H2O + 5-Aminopentanamide => 5-Aminopentanoate + Ammonia in the cytosol. APENTAMAH (EC 3.5.1.30), no gene assigned.
- 2-Oxoglutarate + 5-Aminopentanoate <=> L-Glutamate + 5-Oxopentanoate in the cytosol. 5-aminopentanoate:2-oxoglutarate aminotransferase (EC 2.6.1.48), no gene assigned.
- H2O + Nicotinamide adenine dinucleotide + 5-Oxopentanoate => 2 H+ + Nicotinamide adenine dinucleotide - reduced + Glutarate in the cytosol. Glutarate-semialdehyde:NAD+ oxidoreductase (EC 1.2.1.20), encoded by WP_090665561.1 or WP_090665901.1.
- ATP + Coenzyme A + Glutarate => ADP + Phosphate + Glutaryl-CoA in the cytosol. Glutaryl-CoA synthetase (EC 6.2.1.6), encoded by WP_090668593.1.

Genes: WP_090668593.1, WP_090665561.1, WP_090665901.1